MapMan bin: Lipid metabolism > fatty acid metabolism > fatty acid degradation > peroxisomal long-chain acyl-CoA synthetase (LACS6/7)
Species: Beta vulgaris subsp. vulgaris
Database: MapMan bin assignment (MapMan store resource 534)
Identifier: 5.1.9.1
Parent bin: Lipid metabolism > fatty acid metabolism > fatty acid degradation

Genes assigned to this bin (1):
- bv4_081450_rxey
